EMBL GEMs Cylindrospermopsis raciborskii CS 505 CS505: Inorganic Ion Transport and Metabolism
Organism: Cylindrospermopsis raciborskii CS 505 CS505
23 reactions and 27 genes.
The model file names no subsystems; reactions are grouped by the subsystem or pathway that their identifiers have in BiGG, VMH, KEGG or MetaCyc, so a group may be only a fragment of its pathway.

- Calcium [cytosol] + H+ [periplasm] → H+ [cytosol] + Calcium [periplasm]. Calcium (Ca+2) transport out via proton antiport (periplasm), encoded by WP_006277785.1.
- Calcium [cytosol] + Sodium [periplasm] ⇌ Sodium [cytosol] + Calcium [periplasm]. Calcium / sodium antiporter (1:1), no gene assigned.
- H+ [cytosol] + 2 Chloride [periplasm] → 2 Chloride [cytosol] + H+ [periplasm]. Chloride transport out via proton antiport (2:1) (periplasm), encoded by WP_006275877.1 or WP_006277881.1.
- Co2+ [cytosol] + H+ [periplasm] → H+ [cytosol] + Co2+ [periplasm]. Cobalt (Co+2) transport out via proton antiport (periplasm), encoded by WP_006277013.1.
- Reduced FMN + Isethionic acid + O2 → FMN + Glycolaldehyde + H+ + H2O + Sulfite in the cytosol. FMNH2-dependent monooxygenase (EC 1.14.14.5), encoded by WP_006278102.1.
- Reduced FMN + Methanesulfonate + O2 → Formaldehyde + FMN + H+ + H2O + Sulfite in the cytosol. FMNH2-dependent monooxygenase (methanesulfonate) (EC 1.14.14.5), encoded by WP_006278102.1.
- Ethanesulfonate + Reduced FMN + O2 → Acetaldehyde + FMN + H+ + H2O + Sulfite in the cytosol. FMNH2-dependent monooxygenase (ethanesulfonate), encoded by WP_006278102.1.
- Butanesulfonate + Reduced FMN + O2 → Butanal + FMN + H+ + H2O + Sulfite in the cytosol. FMNH2-dependent monooxygenase (butanesulfonate) (EC 1.14.14.5), encoded by WP_006278102.1.
- Reduced FMN + O2 + Sulfoacetate → FMN + Glyoxylate + H+ + H2O + Sulfite in the cytosol. FMNH2-dependent monooxygenase (sulfoacetate), encoded by WP_006278102.1.
- ATP [cytosol] + H2O [cytosol] + Fe2+ [periplasm] → ADP [cytosol] + Fe2+ [cytosol] + H+ [cytosol] + Phosphate [cytosol]. Iron (II) transport via ABC system (periplasm), encoded by WP_040007883.1.
- ATP [cytosol] + H2O [cytosol] + Magnesium [periplasm] → ADP [cytosol] + H+ [cytosol] + Magnesium [cytosol] + Phosphate [cytosol]. Magnesium (Mg+2) ABC transporter (ubtake, periplasm) (EC 3.6.3.2), encoded by WP_006275577.1 or WP_006275741.1.
- Mn2+ [cytosol] + H+ [periplasm] → H+ [cytosol] + Mn2+ [periplasm]. Manganese (Mn+2) transport out via proton antiport (periplasm), encoded by WP_006277013.1.
- Sodium [cytosol] + H+ [periplasm] → H+ [cytosol] + Sodium [periplasm]. Sodium transport out via proton antiport (cytoplasm to periplasm), encoded by WP_006276586.1 or WP_006278380.1.
- Ammonium [periplasm] ⇌ Ammonium [cytosol]. Ammonia reversible transport (periplasm), spontaneous (no gene).
- O2 [periplasm] ⇌ O2 [cytosol]. O2 transport via diffusion (periplasm), spontaneous (no gene).
- ATP [cytosol] + H2O [cytosol] + Phosphate [periplasm] → ADP [cytosol] + H+ [cytosol] + 2 Phosphate [cytosol]. Phosphate transport via ABC system (uptake, periplasm) (EC 3.6.3.27), encoded by (WP_006276651.1 and WP_006277399.1 and WP_006277401.1 and WP_006277402.1) or (WP_006277399.1 and WP_006277401.1 and WP_006277402.1 and WP_006277403.1).
- ATP [cytosol] + H2O [cytosol] + Sulfate [periplasm] → ADP [cytosol] + H+ [cytosol] + Phosphate [cytosol] + Sulfate [cytosol]. Sulfate transport via ABC system (periplasm) (EC 3.6.3.25), encoded by WP_006278417.1 and WP_006278419.1 and WP_006278420.1 and WP_006278836.1.
- H+ [periplasm] + Potassium [periplasm] → H+ [cytosol] + Potassium [cytosol]. Potassium transport in via proton symport (periplasm), encoded by WP_050784612.1 or (WP_006276617.1 and WP_006277370.1 and WP_040009047.1).
- Potassium [cytosol] + H+ [periplasm] → H+ [cytosol] + Potassium [periplasm]. Potassium transport out via proton antiport (periplasm), encoded by WP_006275669.1.
- Nickel [cytosol] + H+ [periplasm] → H+ [cytosol] + Nickel [periplasm]. Nickle (Ni+2) transport out via proton antiport (periplasm), encoded by WP_006277013.1.
- ATP [cytosol] + H2O [cytosol] + Nickel [periplasm] → ADP [cytosol] + H+ [cytosol] + Nickel [cytosol] + Phosphate [cytosol]. Nickel transport via ABC system (uptake, periplasm) (EC 3.6.3.24), encoded by WP_006279062.1 and WP_006279063.1 and WP_006279064.1.
- Zinc [cytosol] + H+ [periplasm] → H+ [cytosol] + Zinc [periplasm]. Zinc (Zn+2) transport out via proton antiport (periplasm), encoded by WP_006277013.1.
- Zinc [periplasm] → Zinc [cytosol]. Zinc transport in via permease (no H+), no gene assigned.